Butanoate metabolism - Mageeibacillus indolicus
KEGG pathway clo00650
Organism: Mageeibacillus indolicus (Prokaryotes > Bacteria > Clostridia > Mageeibacillus)
The steps and any description are KEGG's general ones. This genome's genes are matched to them by orthology.
Class: Metabolism > Carbohydrate metabolism

Reactions:
  Acetone <=> Propan-2-ol. Acetone + NADPH + H+ <=> Propan-2-ol + NADP+ (R01550, EC 1.1.1.80). Catalysed by isopropanol dehydrogenase (NADP+): aDH (HMPREF0868_1158).
  Pyruvate => Acetyl-CoA. Acetyl-CoA + Formate <=> CoA + Pyruvate (R00212, EC 2.3.1.54). Catalysed by formate C-acetyltransferase: pflB (HMPREF0868_0894).
  Pyruvate => Acetyl-CoA. 2 Reduced ferredoxin + Acetyl-CoA + CO2 + 2 H+ <=> 2 Oxidized ferredoxin + Pyruvate + CoA (R01196, EC 1.2.7.1). Catalysed by pyruvate-ferredoxin/flavodoxin oxidoreductase: nifJ (HMPREF0868_0613).
  Butanal => Butanoyl-CoA. Butanal + CoA + NAD+ <=> Butanoyl-CoA + NADH + H+ (R01172, EC 1.2.1.10). Catalysed by acetaldehyde dehydrogenase / alcohol dehydrogenase: HMPREF0868_0538.
  (S)-3-Hydroxybutanoyl-CoA <=> Acetoacetyl-CoA. (S)-3-Hydroxybutanoyl-CoA + NADP+ <=> Acetoacetyl-CoA + NADPH + H+ (R01976, EC 1.1.1.157). Catalysed by 3-hydroxybutyryl-CoA dehydrogenase: HMPREF0868_1448.
